L-leucine biosynthesis in Thermovibrio ammonificans HB-1

Class: Amino-acid biosynthesis. Proteins placed by automatic annotation (unreviewed entries).

Sub-pathway: L-leucine from 3-methyl-2-oxobutanoate
Step 1 of 4: 2-isopropylmalate synthase (EC 2.3.3.13). Genes: leuA (Theam_0250, E8T413)
  3-methyl-2-oxobutanoate + acetyl-CoA + H2O = (2S)-2-isopropylmalate + CoA + H(+) [RHEA:21524]
Step 2 of 4: 3-isopropylmalate dehydratase (EC 4.2.1.33). Genes: leuC (Theam_0201, E8T3W4), leuD (Theam_0347, E8T4Q8)
  (2R,3S)-3-isopropylmalate = (2S)-2-isopropylmalate [RHEA:32287]
Step 3 of 4: 3-isopropylmalate dehydrogenase (EC 1.1.1.85). Genes: leuB (Theam_0348, E8T4Q9)
  (2R,3S)-3-isopropylmalate + NAD(+) = 4-methyl-2-oxopentanoate + CO2 + NADH [RHEA:32271]
Step 4 of 4: branched-chain-amino-acid transaminase (EC 2.6.1.42). Genes: ilvE (Theam_1095, E8T2G7)
  L-isoleucine + 2-oxoglutarate = (S)-3-methyl-2-oxopentanoate + L-glutamate [RHEA:24801]
  L-valine + 2-oxoglutarate = 3-methyl-2-oxobutanoate + L-glutamate [RHEA:24813]
  L-leucine + 2-oxoglutarate = 4-methyl-2-oxopentanoate + L-glutamate [RHEA:18321]
